A KEGG organism pathway
Organism: Niallia tiangongensis (Prokaryotes > Bacteria > Bacilli > Niallia)
Genes are placed on KEGG's reference pathway by orthology. The organism may not use every step.

Reactions
5-Oxoproline => L-Glutamate. ATP + 5-Oxoproline + 2 H2O <=> ADP + Orthophosphate + L-Glutamate (R00251, EC 3.5.2.9). Catalysed by 5-oxoprolinase (ATP-hydrolysing) subunit A: AB3U99_06985.
Glutathione => Glutathione disulfide. Hydrogen peroxide + 2 Glutathione <=> Glutathione disulfide + 2 H2O (R00274, EC 1.11.1.9). Catalysed by glutathione peroxidase: AB3U99_14110.
Glutathione => Cys-Gly + L-Glutamate. Glutathione + H2O <=> Cys-Gly + L-Glutamate (R00494, EC 3.4.19.13). Catalysed by gamma-glutamyltranspeptidase / glutathione hydrolase: AB3U99_19570, ggt (AB3U99_22430).
Cys-Gly => Glycine + L-Cysteine. Cys-Gly + H2O <=> L-Cysteine + Glycine (R00899, EC 3.4.11.1). Catalysed by leucyl aminopeptidase: AB3U99_18230.
Glutathione + L-Amino acid => (5-L-Glutamyl)-L-amino acid + Cys-Gly. Glutathione + L-Amino acid <=> Cys-Gly + (5-L-Glutamyl)-L-amino acid (R01262, EC 2.3.2.2). Catalysed by gamma-glutamyltranspeptidase / glutathione hydrolase: AB3U99_19570, ggt.
R-S-Glutathione => R-S-Cysteinylglycine + L-Glutamate. R-S-Glutathione + H2O <=> R-S-Cysteinylglycine + L-Glutamate (R03916, EC 2.3.2.2). Catalysed by gamma-glutamyltranspeptidase / glutathione hydrolase: AB3U99_19570, ggt.
R-S-Cysteinylglycine => S-Substituted L-cysteine + Glycine. R-S-Cysteinylglycine + H2O <=> S-Substituted L-cysteine + Glycine (R04951, EC 3.4.11.1). Catalysed by leucyl aminopeptidase: AB3U99_18230.
NADP+ => NADPH. Isocitrate + NADP+ <=> 2-Oxoglutarate + CO2 + NADPH + H+ (R00267, EC 1.1.1.42). Catalysed by isocitrate dehydrogenase: icd (AB3U99_17090).
NADP+ => NADPH. 6-Phospho-D-gluconate + NADP+ <=> D-Ribulose 5-phosphate + CO2 + NADPH + H+ (R01528, EC 1.1.1.44). Catalysed by 6-phosphogluconate dehydrogenase: gnd (AB3U99_06895), gndA (AB3U99_15125).
NADP+ => NADPH. beta-D-Glucose 6-phosphate + NADP+ <=> D-Glucono-1,5-lactone 6-phosphate + NADPH + H+ (R02736, EC 1.1.1.363, 1.1.1.49). Catalysed by glucose-6-phosphate 1-dehydrogenase: zwf (AB3U99_15115).
Putrescine => Spermidine. S-Adenosylmethioninamine + Putrescine <=> 5'-Methylthioadenosine + Spermidine (R01920, EC 2.5.1.16). Catalysed by spermidine synthase: speE (AB3U99_22765).
Cadaverine => Aminopropylcadaverine. S-Adenosylmethioninamine + Cadaverine <=> 5'-Methylthioadenosine + Aminopropylcadaverine (R08359, EC 2.5.1.16). Catalysed by spermidine synthase: speE.

The pathway described above: Glutathione metabolism - Niallia tiangongensis
KEGG pathway ntgc00480
Class: Metabolism > Metabolism of other amino acids
